Organism: Solanum lycopersicum
Source: MapMan bin assignment (MapMan store resource 539)

Genes assigned to this bin (1):
- yp_009430452.1

MapMan bin: Cellular respiration > tricarboxylic acid cycle > succinate dehydrogenase complex > components > membrane-anchor component SDH4
Identifier: 2.3.6.1.4
Parent bin: Cellular respiration > tricarboxylic acid cycle > succinate dehydrogenase complex > components
